Organism: Paenibacillus paeoniae. Proteins placed by automatic annotation (unreviewed entries).

Sub-pathway: dUMP from dCTP (dUTP route)
Step 2 of 2: dUTP diphosphatase (EC 3.6.1.23). Genes: dut (DX130_05835, A0A371PLQ4)
  dUTP + H2O = dUMP + diphosphate + H(+) [RHEA:10248]

Pathway: dUMP biosynthesis (pyrimidine metabolism) in Paenibacillus paeoniae.
